One subsystem of KBase model GCF_000801315.1, a genome-scale metabolic model of Hymenobacter radioresistens: 13 reactions and 13 genes.
The model file names no subsystems; reactions are grouped by the subsystem or pathway that their identifiers have in BiGG, VMH, KEGG or MetaCyc, so a group may be only a fragment of its pathway.

1. acetyl-CoA:L-serine O-acetyltransferase, EC 2.3.1.30
   Acetyl-CoA + L-Serine → CoA + O-Acetyl-L-serine  (cytosol)
   Genes: PK28_RS05705 and PK28_RS05490

2. O3-acetyl-L-serine:hydrogen-sulfide 2-amino-2-carboxyethyltransferase, EC 2.5.1.47, 2.5.1.65
   H2S + O-Acetyl-L-serine → Acetate + L-Cysteine  (cytosol)
   Genes: PK28_RS05710

3. O-Acetyl-L-homoserine succinate-lyase (adding cysteine), EC 2.5.1.48
   L-Cysteine + O-Acetyl-L-homoserine ⇌ Acetate + H+ + Cystathionine  (cytosol)
   Genes: PK28_RS04975

4. L-Cysteine hydrogen-sulfide-lyase (deaminating; pyruvate-forming), EC 4.1.99.1, 4.4.1.1, 4.4.1.28
   H2O + L-Cysteine → NH3 + Pyruvate + H+ + H2S  (cytosol)
   Genes: PK28_RS14625

5. O4-succinyl-L-homoserine:hydrogen sulfide S-(3-amino-3-carboxypropyl)transferase, EC 2.5.1.-, 2.5.1.48
   H2S + O-Succinyl-L-homoserine → Succinate + Homocysteine  (cytosol)
   Genes: PK28_RS16090 and PK28_RS05480

6. 5-Methyltetrahydrofolate:L-homocysteine S-methyltransferase, EC 2.1.1.13
   Homocysteine + 5-Methyltetrahydrofolate ⇌ L-Methionine + Tetrahydrofolate  (cytosol)
   Genes: PK28_RS00875

7. ATP:L-methionine S-adenosyltransferase, EC 2.5.1.6
   H2O + ATP + L-Methionine → Phosphate + PPi + S-Adenosyl-L-methionine + H+  (cytosol)
   Genes: PK28_RS15980

8. L-methionine:oxidized-thioredoxin S-oxidoreductase, EC 1.8.4.13, 1.8.4.14
   H2O + L-Methionine + trdox ⇌ L-Methionine S-oxide + trdrd  (cytosol)
   Genes: PK28_RS16495 and PK28_RS09760

9. O-acetyl-L-homoserine acetate-lyase (L-homocysteine forming)
   H2S2O3 + O-Acetyl-L-homoserine + trdrd → Acetate + H+ + Sulfite + Homocysteine + trdox  (cytosol)
   Genes: PK28_RS16090 and PK28_RS05480

10. S-Adenosyl-L-homocysteine hydrolase, EC 3.3.1.1
   H2O + S-Adenosyl-homocysteine ⇌ Homocysteine + Adenosine  (cytosol)
   Genes: PK28_RS15775

11. O-acetyl-L-homoserine:hydrogen sulfide S-(3-amino-3-carboxypropyl)transferase, EC 2.5.1.49, 4.2.99.10
   H2S + O-Acetyl-L-homoserine → Acetate + Homocysteine  (cytosol)
   Genes: PK28_RS05480 and PK28_RS16090

12. O-Succinyl-L-homoserine succinate-lyase (deaminating; 2-oxobutanoate-forming), EC 2.5.1.48, 4.3.1.-
   H2O + O-Succinyl-L-homoserine → NH3 + Succinate + H+ + 2-Oxobutyrate  (cytosol)
   Genes: PK28_RS04975

13. Acetyl-CoA:L-homoserine O-acetyltransferase, EC 2.3.1.31
   Acetyl-CoA + L-Homoserine → CoA + O-Acetyl-L-homoserine  (cytosol)
   Genes: PK28_RS16095

Subsystem: Cysteine and methionine metabolism